Organism: Pseudomonas jinjuensis. Proteins placed by automatic annotation (unreviewed entries).

Sub-pathway: 3,4-dihydroxybenzoate from 3-dehydroquinate
Step 2 of 2: 3-dehydroshikimate dehydratase (EC 4.2.1.118). Genes: SAMN05216193_108134 (A0A1H0H998)
  3-dehydroshikimate = 3,4-dihydroxybenzoate + H2O [RHEA:24848]

Pathway: 3,4-dihydroxybenzoate biosynthesis (aromatic compound metabolism) in Pseudomonas jinjuensis.
